MapMan bin: Chromatin organisation > histone chaperone activities > CAF1 histone chaperone complex
Species: Digitaria exilis
Database: MapMan bin assignment (PLAZA 5.0)
Identifier: 12.2.1
Parent bin: Chromatin organisation > histone chaperone activities
Child terms with annotated genes: Chromatin organisation > histone chaperone activities > CAF1 histone chaperone complex > component CAF1a/FAS1 (4); Chromatin organisation > histone chaperone activities > CAF1 histone chaperone complex > component CAF1b/FAS2 (2); Chromatin organisation > histone chaperone activities > CAF1 histone chaperone complex > component CAF1c/MSI (5)

Chromatin organisation > histone chaperone activities > CAF1 histone chaperone complex > component CAF1a/FAS1 (4):
- Dexi5B01G0035320
- Dexi2B01G0008830
- Dexi2A01G0009570
- Dexi5A01G0035320

Chromatin organisation > histone chaperone activities > CAF1 histone chaperone complex > component CAF1b/FAS2 (2):
Dexi6A01G0000850, Dexi6B01G0000570

Chromatin organisation > histone chaperone activities > CAF1 histone chaperone complex > component CAF1c/MSI (5):
- Dexi2A01G0024560
- Dexi2B01G0023260
- Dexi5A01G0024880
- Dexi5B01G0025100
- Dexi9B01G0012940
